# Viral carcinogenesis - Rattus norvegicus (rat)
KEGG pathway rno05203
Organism: Rattus norvegicus (rat) (Eukaryotes > Animals > Mammals > Rodents)
Derived from the reference map by orthology, which does not show that the pathway is active here.
Class: Human Diseases > Cancer: overview

There is a strong association between viruses and the development of human malignancies. We now know that at least six human viruses, Epstein-Barr virus (EBV), hepatitis B virus (HBV), hepatitis C virus (HCV), human papilloma virus (HPV), human T-cell lymphotropic virus (HTLV-1) and Kaposi's associated sarcoma virus (KSHV) contribute to 10-15% of the cancers worldwide. Via expression of many potent oncoproteins, these tumor viruses promote an aberrant cell-proliferation via modulating cellular cell-signaling pathways and escape from cellular defense system such as blocking apoptosis. Human tumor virus oncoproteins can also disrupt pathways that are necessary for the maintenance of the integrity of host cellular genome. Viruses that encode such activities can contribute to initiation as well as progression of human cancers.

Interactions and regulation:
  Mdm2 inhibits Tp53.
  Ep300/Crebbp inhibits Tp53.
  Psmc1 inhibits Rb1.

Genes:
  H2bc9 (100359692): histone H2B [K11252]
  100359916: heterogeneous nuclear ribonucleoprotein K-like [K12886]
  Pkml1 (100362738): pyruvate kinase PKM-like [K00873; EC 2.7.1.40]
  H2bc6 (100364835): H2B clustered histone 6 [K11252]
  H2bc12l1 (100365043): histone cluster 1, H2bd-like [K11252]
  H2bcl1 (100910200): histone H2B type 1-C/E/G-like [K11252]
  H2bc18 (100912338): H2B clustered histone 18 [K11252]
  H2-m10.6l (102546590): patr class I histocompatibility antigen, A-126 alpha chain-like [K06751]
  H2bc3 (102549061): histone H2B type 1-N-like [K11252]
  H2bw2l (103690887): histone H2B-like [K11252]
  Hdac6 (108348065): histone deacetylase 6 [K11407; EC 3.5.1.98]
  Egr2 (114090): E3 SUMO-protein ligase EGR2 [K12496]
  Cdk6 (114483): cyclin-dependent kinase 6 [K02091; EC 2.7.11.22]
  Ccna2 (114494): cyclin-A2 [K06627]
  Cdkn1a (114851): cyclin-dependent kinase inhibitor 1 [K06625]
  Bak1 (116502): bcl-2 homologous antagonist/killer [K14021]
  Mapk1 (116590): mitogen-activated protein kinase 1 [K04371; EC 2.7.11.24]
  Ccr3 (117027): C-C chemokine receptor type 3 [K04178]
  Ccr5 (117029): C-C chemokine receptor type 5 [K04180]
  Psmc1 (117263): 26S proteasome regulatory subunit 4 [K03062]
  Rhoa (117273): transforming protein RhoA [K04513]
  Hnrnpk (117282): heterogeneous nuclear ribonucleoprotein K [K12886]
  Tbp (117526): TATA-box-binding protein [K03120]
  Chd4 (117535): chromodomain-helicase-DNA-binding protein 4 [K11643; EC 5.6.2.-]
  RT1-O1l1 (120093125): H-2 class I histocompatibility antigen, Q7 alpha chain-like [K06751]
  134484121: LOW QUALITY PROTEIN: phosphatidylinositol 4,5-bisphosphate 3-kinase catalytic subunit alpha isoform-like [K00922; EC 2.7.1.153]
  Chek1 (140583): serine/threonine-protein kinase Chk1 [K02216; EC 2.7.11.1]
  Pik3ca (170911): phosphatidylinositol 4,5-bisphosphate 3-kinase catalytic subunit alpha isoform [K00922; EC 2.7.1.153]
  Ep300 (170915): LOW QUALITY PROTEIN: histone acetyltransferase p300 [K04498; EC 2.3.1.48]
  Ccr4 (171054): C-C chemokine receptor type 4 [K04179]
  C3 (24232): complement C3 precursor [K03990]
  Jun (24516): transcription factor AP-1 [K04448]
  Kras (24525): GTPase KRas [K07827]
  Nras (24605): GTPase NRas [K07828]
  Tradd (246756): tumor necrosis factor receptor type 1-associated DEATH domain protein [K03171]
  Rb1 (24708): retinoblastoma-associated protein [K06618]
  RT1-M3-1 (24747): RT1 class Ib, locus M3-1 precursor [K06751]
  RT1-N3 (24750): RT1 class Ib, locus N3 [K06751]
  RT1-O1 (24751): RT1 class Ib, locus O1 [K06751]
  H2bc1 (24829): histone H2B type 1-A [K11252]
  Tp53 (24842): cellular tumor antigen p53 [K04451]
  Bax (24887): apoptosis regulator BAX [K02159]
  Stat5a (24918): signal transducer and activator of transcription 5A [K11223]
  RT1-A1 (24973): RT1 class Ia, locus A1 precursor [K06751]
  RT1-A2 (24974): RT1 class Ia, locus A2 precursor [K06751]
  RT1-M2 (24988): RT1 class Ib, locus M2 precursor [K06751]
  Stat3 (25125): signal transducer and activator of transcription 3 [K04692]
  Stat5b (25126): signal transducer and activator of transcription 5B [K11224]
  Egr3 (25148): early growth response protein 3 [K12497]
  Syk (25155): tyrosine-protein kinase SYK [K05855; EC 2.7.10.2]
  Cdkn2a (25163): cyclin-dependent kinase inhibitor 2A [K06621]
  Cdkn2b (25164): cyclin-dependent kinase 4 inhibitor B [K04685]
  Ccnd3 (25193): G1/S-specific cyclin-D3 [K10152]
  Il6st (25205): interleukin-6 receptor subunit beta precursor [K05060]
  Dlg1 (25252): disks large homolog 1 [K12076]
  Jak3 (25326): tyrosine-protein kinase JAK3 [K11218; EC 2.7.10.2]
  Casp3 (25402): caspase-3 [K02187; EC 3.4.22.56]
  Nfkbia (25493): NF-kappa-B inhibitor alpha [K04734]
  Pik3r1 (25513): phosphatidylinositol 3-kinase regulatory subunit alpha [K02649]
  Ywhah (25576): 14-3-3 protein eta [K16198]
  Ywhaq (25577): 14-3-3 protein theta [K16197]
  Ywhaz (25578): 14-3-3 protein zeta/delta [K16197]
  Rasa2 (25597): ras GTPase-activating protein 2 [K08053]
  Pkm (25630): pyruvate kinase PKM [K00873; EC 2.7.1.40]
  Prkaca (25636): cAMP-dependent protein kinase catalytic subunit alpha [K04345; EC 2.7.11.11]
  Ccne1 (25729): G1/S-specific cyclin-E1 [K06626]
  Gtf2h3 (288651): general transcription factor IIH subunit 3 [K03143]
  Mapkapk2 (289014): MAP kinase-activated protein kinase 2 [K04443; EC 2.7.11.1]
  H4c1 (291152): histone H4 [K11254]
  Hist1h2bo (291157): histone cluster 1 H2B family member O [K11252]
  Hpn (29135): serine protease hepsin precursor [K08665; EC 3.4.21.106]
  Atp6v0d1 (291969): V-type proton ATPase subunit d 1 [K02146]
  Polb (29240): DNA polymerase beta [K02330; EC 2.7.7.7, 4.2.99.-]
  Irf3 (292892): interferon regulatory factor 3 [K05411]
  Prkacb (293508): cAMP-dependent protein kinase catalytic subunit beta [K04345; EC 2.7.11.11]
  Hras (293621): GTPase HRas [K02833]
  Irf7 (293624): interferon regulatory factor 7 [K09447]
  RT1-M1-4 (294213): RT1 class I, locus M1, gene 4 precursor [K06751]
  RT1-S3 (294228): RT1 class Ib, locus S3 precursor [K06751]
  Mrps18b (294230): 28S ribosomal protein S18b, mitochondrial [K16174]
  Gtf2h4 (294236): general transcription factor IIH subunit 4 [K03144]
  Gtf2h2 (294693): general transcription factor IIH subunit 2 [K03142]
  Skp2 (294790): S-phase kinase-associated protein 2 [K03875]
  Ccna1 (295052): cyclin-A1 [K06627]
  H2bc21 (295274): histone cluster 2 H2B family member E [K11252]
  H4c14 (295277): histone H4 [K11254]
  Gsn (296654): gelsolin precursor [K05768]
  Rhoal1 (297173): ras homolog gene family, member A [K04513]
  Pik3r2 (29741): phosphatidylinositol 3-kinase regulatory subunit beta [K02649]
  Hdac11 (297453): histone deacetylase 11 [K11418; EC 3.5.1.98]
  Ywhae (29753): 14-3-3 protein epsilon [K06630]
  Ltbr (297604): tumor necrosis factor receptor superfamily member 3 precursor [K03159]
  Hdac1 (297893): histone deacetylase 1 [K06067; EC 3.5.1.98]
  Atp6v0d2 (297932): V-type proton ATPase subunit d 2 [K02146]
  Creb3 (298400): cyclic AMP-responsive element-binding protein 3 [K09048]
  Scin (298975): scinderin [K05768]
  Ccr8 (301066): C-C chemokine receptor type 8 [K04183]
  Kat2b (301164): histone acetyltransferase KAT2B isoform X1 [K06062; EC 2.3.1.48]
  Hist3h2ba (303175): histone cluster 3, H2ba [K11252]
  Kat2a (303539): histone acetyltransferase KAT2A [K06062; EC 2.3.1.48]
  Gtf2e1 (303918): general transcription factor IIE subunit 1 [K03136]
  Rel (305584): proto-oncogene c-Rel isoform X1 [K09254]
  Irf9 (305896): interferon regulatory factor 9 [K04693]
  Gtf2e2 (306516): transcription initiation factor IIE subunit beta [K03137]
  Hist1h2bq (306945): histone cluster 1 H2B family member Q [K11252]
  H2bc8 (306969): histone cluster 1 H2B family member l [K11252]
  Vac14 (307842): protein VAC14 homolog [K15305]
  Rela (309165): transcription factor p65 [K04735]
  Ikbkg (309295): NF-kappa-B essential modulator [K07210]
  Nfkb2 (309452): nuclear factor NF-kappa-B p100 subunit [K04469]
  RT1-M4 (309584): RT1 class Ib, locus M4 precursor [K06751]
  RT1-CE12 (309600): RT1 class I, locus CE12 precursor [K06751]
  RT1-CE1 (309603): RT1 class I, locus CE1 precursor [K06751]
  RT1-CE5 (309607): RT1 class I, locus CE5 isoform 1 precursor [K06751]
  RT1-A3 (309627): RT1 class I, locus A3 precursor [K06751]
  Creb3l4 (310616): cyclic AMP-responsive element-binding protein 3-like protein 4 [K09048]
  Traf2 (311786): TNF receptor-associated factor 2 [K03173; EC 2.3.2.27]
  Ubr4 (313658): E3 ubiquitin-protein ligase UBR4 [K10691; EC 2.3.2.27]
  Creb3l3 (314638): cyclic AMP-responsive element-binding protein 3-like protein 3 [K09048]
  Mdm2 (314856): E3 ubiquitin-protein ligase Mdm2 [K06643; EC 2.3.2.27]
  Gtf2a1l (316711): TFIIA-alpha and beta-like factor [K03122]
  Ddx3x (317335): ATP-dependent RNA helicase DDX3X isoform 1 [K11594; EC 5.6.2.7]
  RT1-N2 (360323): RT1 class Ib, locus N2 precursor [K06751]
  Usp7 (360471): ubiquitin carboxyl-terminal hydrolase 7 [K11838; EC 3.4.19.12]
  Dnaja3 (360481): dnaJ homolog subfamily A member 3, mitochondrial isoform 1 [K09504]
  Ranbp1 (360739): ran-specific GTPase-activating protein [K15306]
  Pxn (360820): paxillin [K05760]
  H2bc14 (361247): histone cluster 1 H2B family member D [K11252]
  Gtf2h1 (361580): general transcription factor IIH subunit 1 [K03141]
  Ube3a (361585): ubiquitin-protein ligase E3A [K10587; EC 2.3.2.26]
  RT1-T24-1 (361787): RT1 class I, locus T24, gene 1 isoform 1 [K06751]
  Creb3l1 (362165): cyclic AMP-responsive element-binding protein 3-like protein 1 [K09048]
  Rbpjl (362268): recombining binding protein suppressor of hairless-like protein [K06053]
  Creb3l2 (362339): cyclic AMP-responsive element-binding protein 3-like protein 2 [K09048]
  Ccne2 (362485): G1/S-specific cyclin-E2 [K06626]
  Traf3 (362788): TNF receptor-associated factor 3 [K03174]
  Cdk2 (362817): cyclin-dependent kinase 2 [K02206; EC 2.7.11.22]
  Scrib (362938): protein scribble homolog [K16175]
  Hdac10 (362981): polyamine deacetylase HDAC10 isoform 2 [K18671; EC 3.5.1.98]
  Hdac4 (363287): histone deacetylase 4 [K11406; EC 3.5.1.98]
  Hdac8 (363481): histone deacetylase 8 [K11405; EC 3.5.1.98]
  Rac1 (363875): ras-related C3 botulinum toxin substrate 1 [K04392]
  Ddx3 (364073): DEAD-box helicase 3 [K11594; EC 5.6.2.7]
  Hist1h2ao (364723): histone H2A type 1-E [K11254]
  RT1-M6-2 (365527): RT1 class I, locus M6, gene 2 precursor [K06751]
  Pik3cd (366508): phosphatidylinositol 4,5-bisphosphate 3-kinase catalytic subunit delta isoform [K00922; EC 2.7.1.153]
  Bax-ps1 (367149): apoptosis regulator BAX-like [K02159]
  Hrasl1 (367858): GTPase HRas [K02833]
  RT1-CE7 (368153): RT1 class I, locus CE7 precursor [K06751]
  Atf6b (406169): cyclic AMP-dependent transcription factor ATF-6 beta [K09049]
  RT1-T18 (406194): RT1 class Ib, locus T18 precursor [K06751]
  RT1-CE2 (414779): RT1 class I, locus CE2 precursor [K06751]
  RT1-CE4 (414783): RT1 class I, locus CE4 precursor [K06751]
  RT1-T24-4 (414784): RT1 class I, locus T24, gene 4 [K06751]
  RT1-M6-1 (414785): RT1 class I, locus M6, gene 1 precursor [K06751]
  RT1-M1-2 (414786): RT1 class I, locus M1, gene 2 precursor [K06751]
  RT1-T24-3 (414788): RT1 class I, locus T24, gene 3 [K06751]
  RT1-CE15 (414789): RT1 class I, locus CE15 precursor [K06751]
  RT1-CE13 (414790): RT1 class I, locus CE13 precursor [K06751]
  RT1-CE11 (414791): RT1 class I, locus CE11 precursor [K06751]
  RT1-CE10 (414792): RT1 class I, locus CE10 precursor [K06751]
  RT1-CE3 (414793): RT1 class I, locus CE3 precursor [K06751]
  RT1-CE16 (414819): RT1 class I, locus CE16 precursor [K06751]
  Pmaip1 (492821): phorbol-12-myristate-13-acetate-induced protein 1 [K10131]
  Ranbp1l1 (498088): ran-specific GTPase-activating protein-like [K15306]
  RT1-M5 (499400): RT1 class Ib, locus M5 isoform 2 precursor [K06751]
  H2-q7-ps1 (499402): LOW QUALITY PROTEIN: H-2 class I histocompatibility antigen, Q7 alpha chain-like [K06751]
  Creb5 (500131): cyclic AMP-responsive element-binding protein 5 [K09047]
  Snw1 (500695): SNW domain-containing protein 1 [K06063]
  Srf (501099): serum response factor [K04378]
  Mapk3 (50689): mitogen-activated protein kinase 3 [K04371; EC 2.7.11.24]
  Cdk1 (54237): cyclin-dependent kinase 1 [K02087; EC 2.7.11.22, 2.7.11.23]
  Crebbp (54244): histone lysine acetyltransferase CREBBP [K04498; EC 2.3.1.48]
  Eif2ak2 (54287): interferon-induced, double-stranded RNA-activated protein kinase [K16195; EC 2.7.11.1]
  Ywhag (56010): 14-3-3 protein gamma [K16198]
  Ywhab (56011): 14-3-3 protein beta/alpha [K16197]
  Ccnd1 (58919): G1/S-specific cyclin-D1 [K04503]
  Pik3r3 (60664): phosphatidylinositol 3-kinase regulatory subunit gamma [K02649]
  Actn4 (63836): alpha-actinin-4 [K05699]
  Ccnd2 (64033): G1/S-specific cyclin-D2 [K10151]
  Casp8 (64044): caspase-8 [K04398; EC 3.4.22.61]
  Cdc42 (64465): cell division control protein 42 homolog [K04393]
  Ddb1 (64470): DNA damage-binding protein 1 [K10610]
  Cdc20 (64515): cell division cycle protein 20 homolog [K03363]
  H4c8 (64627): histone H4 [K11254]
  Snd1 (64635): staphylococcal nuclease domain-containing protein 1 [K15979]
  Bad (64639): bcl2-associated agonist of cell death [K02158]
  Hist1h2bg (64647): histone H2B type 1 [K11252]
  Rbpj (679028): recombining binding protein suppressor of hairless [K06053]
  Mad1l1 (680006): mitotic spindle assembly checkpoint protein MAD1 [K06679]
  Tbpl2 (680050): TATA box-binding protein-like 2 [K03120]
  Rbl1 (680111): retinoblastoma-like protein 1 [K04681]
  H2bc12 (680312): histone H2B [K11252]
  H2bc4 (680403): histone cluster 1, H2bc [K11252]
  RT1-M1-5 (680842): RT1 class I, M1, gene 5 precursor [K06751]
  Bax-ps2 (681314): apoptosis regulator BAX-like [K02159]
  Traf5 (684173): TNF receptor-associated factor 5 [K09849]
  H2bl1 (684444): uncharacterized protein LOC684444 [K11252]
  H2bcl2 (684797): H2B clustered histone like 2 [K11252]
  Hdac9 (687001): histone deacetylase 9 [K11409; EC 3.5.1.98]
  Traf1 (687813): TNF receptor-associated factor 1 [K03172]
  Tbpl1 (689030): TATA box-binding protein-like protein 1 [K03120]
  H2bc27 (691488): H2B.U histone 1 [K11252]
  Atf4 (79255): cyclic AMP-dependent transcription factor ATF-4 [K04374]
  Grb2 (81504): growth factor receptor-bound protein 2 [K04364]
  Lyn (81515): tyrosine-protein kinase Lyn isoform A [K05854; EC 2.7.10.2]
  Actn1 (81634): alpha-actinin-1 [K05699]
  Creb1 (81646): cyclic AMP-responsive element-binding protein 1 isoform A [K05870]
  Atf2 (81647): cyclic AMP-dependent transcription factor ATF-2 [K04450]
  Gtf2b (81673): transcription initiation factor IIB [K03124]
  Nfkb1 (81736): nuclear factor NF-kappa-B p105 subunit [K02580]
  Rbl2 (81758): retinoblastoma-like protein 2 [K16332]
  Vdac3 (83532): voltage-dependent anion-selective channel protein 3 [K15041]
  Cdkn1b (83571): cyclin-dependent kinase inhibitor 1B [K06624]
  Src (83805): proto-oncogene tyrosine-protein kinase Src [K05704; EC 2.7.10.2]
  Gtf2a2 (83828): transcription initiation factor IIA subunit 2 [K03123]
  Gtf2a1 (83830): transcription initiation factor IIA subunit 1 [K03122]
  Hdac1l (84576): histone deacetylase 1-like [K06067; EC 3.5.1.98]
  Hdac2 (84577): histone deacetylase 2 [K06067; EC 3.5.1.98]
  Hdac3 (84578): histone deacetylase 3 [K11404; EC 3.5.1.98]
  Hdac5 (84580): histone deacetylase 5 [K11406; EC 3.5.1.98]
  Hdac7 (84582): histone deacetylase 7 [K11408; EC 3.5.1.98]
  Jak1 (84598): tyrosine-protein kinase JAK1 [K11217; EC 2.7.10.2]
  Pik3cb (85243): phosphatidylinositol 4,5-bisphosphate 3-kinase catalytic subunit beta isoform [K00922; EC 2.7.1.153]
  Cdk4 (94201): cyclin-dependent kinase 4 [K02089; EC 2.7.11.22]

Related pathways:
  Basal transcription factors; PPAR signaling pathway; MAPK signaling pathway; Chemokine signaling pathway; NF-kappa B signaling pathway; Cell cycle; p53 signaling pathway; Lysosome; PI3K-Akt signaling pathway; Apoptosis; JAK-STAT signaling pathway; B cell receptor signaling pathway; Regulation of actin cytoskeleton; Hepatitis C; Hepatitis B; Human papillomavirus infection; Human T-cell leukemia virus 1 infection; Kaposi sarcoma-associated herpesvirus infection; Epstein-Barr virus infection

References:
  McLaughlin-Drubin ME and Munger K. Viruses associated with human cancer. Biochim Biophys Acta 1782:127-50 (2008) doi:10.1016/j.bbadis.2007.12.005
  Moore PS and Chang Y. Why do viruses cause cancer? Highlights of the first century of human tumour virology. Nat Rev Cancer 10:878-89 (2010) doi:10.1038/nrc2961
  Kalland KH et al. Tumour virology--history, status and future challenges. APMIS 117:382-99 (2009) doi:10.1111/j.1600-0463.2009.02452.x
  Boccardo E and Villa LL. Viral origins of human cancer. Curr Med Chem 14:2526-39 (2007) doi:10.2174/092986707782023316
  Saha A et al. Tumor viruses and cancer biology: Modulating signaling pathways for therapeutic intervention. Cancer Biol Ther 10:961-78 (2010) doi:10.4161/cbt.10.10.13923
  Zheng ZM. Viral oncogenes, noncoding RNAs, and RNA splicing in human tumor viruses. Int J Biol Sci 6:730-55 (2010) doi:10.7150/ijbs.6.730
  Martin D and Gutkind JS. Human tumor-associated viruses and new insights into the molecular mechanisms of cancer. Oncogene 27 Suppl 2:S31-42 (2008) doi:10.1038/onc.2009.351
  Zhang X et al. Effects of hepatitis B virus X protein on the development of liver cancer. J Lab Clin Med 147:58-66 (2006) doi:10.1016/j.lab.2005.10.003
  Panteva M et al. Hepatitis viruses and the MAPK pathway: is this a survival strategy? Virus Res 92:131-40 (2003) doi:10.1016/S0168-1702(02)00356-8
  Ng SA and Lee C. Hepatitis B virus X gene and hepatocarcinogenesis. J Gastroenterol 46:974-90 (2011) doi:10.1007/s00535-011-0415-9
  Nishida N and Goel A. Genetic and epigenetic signatures in human hepatocellular carcinoma: a systematic review. Curr Genomics 12:130-7 (2011) doi:10.2174/138920211795564359
  Benhenda S et al. Hepatitis B virus X protein molecular functions and its role in virus life cycle and pathogenesis. Adv Cancer Res 103:75-109 (2009) doi:10.1016/S0065-230X(09)03004-8
  Tan A et al. Viral hepatocarcinogenesis: from infection to cancer. Liver Int 28:175-88 (2008) doi:10.1111/j.1478-3231.2007.01652.x
  Klein NP and Schneider RJ. Activation of Src family kinases by hepatitis B virus HBx protein and coupled signaling to Ras. Mol Cell Biol 17:6427-36 (1997) PMID:9343405
  Ding Q et al. Erk associates with and primes GSK-3beta for its inactivation resulting in upregulation of beta-catenin. Mol Cell 19:159-70 (2005) doi:10.1016/j.molcel.2005.06.009
  Benhenda S et al. Liver cell transformation in chronic HBV infection. Viruses 1:630-46 (2009) doi:10.3390/v1030630
  Diao J et al. X protein of hepatitis B virus inhibits Fas-mediated apoptosis and is associated with up-regulation of the SAPK/JNK pathway. J Biol Chem 276:8328-40 (2001) doi:10.1074/jbc.M006026200
  Arbuthnot P et al. Putative role of hepatitis B virus X protein in hepatocarcinogenesis: effects on apoptosis, DNA repair, mitogen-activated protein kinase and JAK/STAT pathways. J Gastroenterol Hepatol 15:357-68 (2000) doi:10.1046/j.1440-1746.2000.02069.x
  Gottlob K et al. The hepatitis B virus HBx protein inhibits caspase 3 activity. J Biol Chem 273:33347-53 (1998) PMID:9837909
  Zhang JL et al. Human hepatitis B virus X protein promotes cell proliferation and inhibits cell apoptosis through interacting with a serine protease Hepsin. Arch Virol 150:721-41 (2005) doi:10.1007/s00705-004-0446-0
  Cooray S. The pivotal role of phosphatidylinositol 3-kinase-Akt signal transduction in virus survival. J Gen Virol 85:1065-76 (2004) doi:10.1099/vir.0.19771-0
  Mukherji A et al. HBx-dependent cell cycle deregulation involves interaction with cyclin E/A-cdk2 complex and destabilization of p27Kip1. Biochem J 401:247-56 (2007) doi:10.1042/BJ20061091
  Yoo YG and Lee MO. Hepatitis B virus X protein induces expression of Fas ligand gene through enhancing transcriptional activity of early growth response factor. J Biol Chem 279:36242-9 (2004) doi:10.1074/jbc.M401290200
  Waris G et al. Mitochondrially associated hepatitis B virus X protein constitutively activates transcription factors STAT-3 and NF-kappa B via oxidative stress. Mol Cell Biol 21:7721-30 (2001) doi:10.1128/MCB.21.22.7721-7730.2001
  Kasprzak A and Adamek A. Role of hepatitis C virus proteins (C, NS3, NS5A) in hepatic oncogenesis. Hepatol Res 38:1-26 (2008) doi:10.1111/j.1872-034X.2007.00261.x
  You LR et al. Hepatitis C virus core protein enhances NF-kappaB signal pathway triggering by lymphotoxin-beta receptor ligand and tumor necrosis factor alpha. J Virol 73:1672-81 (1999) PMID:9882379
  Sato Y et al. Hepatitis C virus core protein promotes proliferation of human hepatoma cells through enhancement of transforming growth factor alpha expression via activation of nuclear factor-kappaB. Gut 55:1801-8 (2006) doi:10.1136/gut.2005.070417
  Watashi K et al. Modulation of retinoid signaling by a cytoplasmic viral protein via sequestration of Sp110b, a potent transcriptional corepressor of retinoic acid receptor, from the nucleus. Mol Cell Biol 23:7498-509 (2003) doi:10.1128/MCB.23.21.7498-7509.2003
  Hsieh TY et al. Hepatitis C virus core protein interacts with heterogeneous nuclear ribonucleoprotein K. J Biol Chem 273:17651-9 (1998) PMID:9651361
  Wang F et al. Complex formation between hepatitis C virus core protein and p21Waf1/Cip1/Sdi1. Biochem Biophys Res Commun 273:479-84 (2000) doi:10.1006/bbrc.2000.2970
  You LR et al. Hepatitis C virus core protein interacts with cellular putative RNA helicase. J Virol 73:2841-53 (1999) doi:10.1128/JVI.73.4.2841-2853.1999
  Aoki H et al. Hepatitis C virus core protein interacts with 14-3-3 protein and activates the kinase Raf-1. J Virol 74:1736-41 (2000) doi:10.1128/JVI.74.4.1736-1741.2000
  Yan XB et al. Mapping of the interacting domains of hepatitis C virus core protein and the double-stranded RNA-activated protein kinase PKR. Virus Res 125:79-87 (2007) doi:10.1016/j.virusres.2006.12.010
  Borowski P et al. Nonstructural protein 3 of hepatitis C virus blocks the distribution of the free catalytic subunit of cyclic AMP-dependent protein kinase. J Virol 71:2838-43 (1997) PMID:9060639
  Borowski P et al. Identification and characterization of a histone binding site of the non-structural protein 3 of hepatitis C virus. J Clin Virol 13:61-9 (1999) doi:10.1016/S1386-6532(99)00007-4
  Lan KH et al. HCV NS5A interacts with p53 and inhibits p53-mediated apoptosis. Oncogene 21:4801-11 (2002) doi:10.1038/sj.onc.1205589
  Chung YL et al. Hepatitis C virus NS5A as a potential viral Bcl-2 homologue interacts with Bax and inhibits apoptosis in hepatocellular carcinoma. Int J Cancer 107:65-73 (2003) doi:10.1002/ijc.11303
  Gale M Jr et al. Antiapoptotic and oncogenic potentials of hepatitis C virus are linked to interferon resistance by viral repression of the PKR protein kinase. J Virol 73:6506-16 (1999) doi:10.1128/JVI.73.8.6506-6516.1999
  He Y et al. Subversion of cell signaling pathways by hepatitis C virus nonstructural 5A protein via interaction with Grb2 and P85 phosphatidylinositol 3-kinase. J Virol 76:9207-17 (2002) doi:10.1128/JVI.76.18.9207-9217.2002
  Street A et al. Hepatitis C virus NS5A-mediated activation of phosphoinositide 3-kinase results in stabilization of cellular beta-catenin and stimulation of beta-catenin-responsive transcription. J Virol 79:5006-16 (2005) doi:10.1128/JVI.79.8.5006-5016.2005
  Majumder M et al. Hepatitis C virus NS5A protein impairs TNF-mediated hepatic apoptosis, but not by an anti-FAS antibody, in transgenic mice. Virology 294:94-105 (2002) doi:10.1006/viro.2001.1309
  Arima N et al. Modulation of cell growth by the hepatitis C virus nonstructural protein NS5A. J Biol Chem 276:12675-84 (2001) doi:10.1074/jbc.M008329200
  He Y et al. HCV NS5A: A Multifunctional Regulator of Cellular Pathways and Virus Replication Hepatitis C Viruses: Genomes and Molecular Biology (2006)
  Qadri I et al. Hepatitis C virus NS5A protein binds TBP and p53, inhibiting their DNA binding and p53 interactions with TBP and ERCC3. Biochim Biophys Acta 1592:193-204 (2002) doi:10.1016/S0167-4889(02)00315-4
  Spender LC and Inman GJ. Inhibition of germinal centre apoptotic programmes by epstein-barr virus. Adv Hematol 2011:829525 (2011) doi:10.1155/2011/829525
  Klein G et al. Interaction of Epstein-Barr virus (EBV) with human B-lymphocytes. Biochem Biophys Res Commun 396:67-73 (2010) doi:10.1016/j.bbrc.2010.02.146
  Saha A and Robertson ES. Epstein-Barr virus-associated B-cell lymphomas: pathogenesis and clinical outcomes. Clin Cancer Res 17:3056-63 (2011) doi:10.1158/1078-0432.CCR-10-2578
  Young LS and Rickinson AB. Epstein-Barr virus: 40 years on. Nat Rev Cancer 4:757-68 (2004) doi:10.1038/nrc1452
  Holowaty MN et al. Protein interaction domains of the ubiquitin-specific protease, USP7/HAUSP. J Biol Chem 278:47753-61 (2003) doi:10.1074/jbc.M307200200
  Harada S et al. Epstein-Barr virus nuclear protein 2 has at least two N-terminal domains that mediate self-association. J Virol 75:2482-7 (2001) doi:10.1128/JVI.75.5.2482-2487.2001
  Peng CW et al. Four EBNA2 domains are important for EBNALP coactivation. J Virol 78:11439-42 (2004) doi:10.1128/JVI.78.20.11439-11442.2004
  Peng R et al. The Epstein-Barr virus EBNA-LP protein preferentially coactivates EBNA2-mediated stimulation of latent membrane proteins expressed from the viral divergent promoter. J Virol 79:4492-505 (2005) doi:10.1128/JVI.79.7.4492-4505.2005
  Saha A et al. EBNA3C attenuates the function of p53 through interaction with inhibitor of growth family proteins 4 and 5. J Virol 85:2079-88 (2011) doi:10.1128/JVI.02279-10
  Saha A et al. Epstein-Barr virus nuclear antigen 3C facilitates G1-S transition by stabilizing and enhancing the function of cyclin D1. PLoS Pathog 7:e1001275 (2011) doi:10.1371/journal.ppat.1001275
  Knight JS et al. A cyclin-binding motif within the amino-terminal homology domain of EBNA3C binds cyclin A and modulates cyclin A-dependent kinase activity in Epstein-Barr virus-infected cells. J Virol 78:12857-67 (2004) doi:10.1128/JVI.78.23.12857-12867.2004
  Knight JS and Robertson ES. Epstein-Barr virus nuclear antigen 3C regulates cyclin A/p27 complexes and enhances cyclin A-dependent kinase activity. J Virol 78:1981-91 (2004) doi:10.1128/JVI.78.4.1981-1991.2004
  Knight JS et al. Epstein-Barr virus latent antigen 3C can mediate the degradation of the retinoblastoma protein through an SCF cellular ubiquitin ligase. Proc Natl Acad Sci U S A 102:18562-6 (2005) doi:10.1073/pnas.0503886102
  Kashuba E et al. EBV-encoded EBNA-6 binds and targets MRS18-2 to the nucleus, resulting in the disruption of pRb-E2F1 complexes. Proc Natl Acad Sci U S A 105:5489-94 (2008) doi:10.1073/pnas.0801053105
  Young LS et al. The expression and function of Epstein-Barr virus encoded latent genes. Mol Pathol 53:238-47 (2000) doi:10.1136/mp.53.5.238
  Kuppers R. The biology of Hodgkin's lymphoma. Nat Rev Cancer 9:15-27 (2009) doi:10.1038/nrc2542
  Pattle SB and Farrell PJ. The role of Epstein-Barr virus in cancer. Expert Opin Biol Ther 6:1193-205 (2006) doi:10.1517/14712598.6.11.1193
  Thorley-Lawson DA. Epstein-Barr virus: exploiting the immune system. Nat Rev Immunol 1:75-82 (2001) doi:10.1038/35095584
  Eliopoulos AG and Young LS. LMP1 structure and signal transduction. Semin Cancer Biol 11:435-44 (2001) doi:10.1006/scbi.2001.0410
  Dell G and Gaston K. Human papillomaviruses and their role in cervical cancer. Cell Mol Life Sci 58:1923-42 (2001) doi:10.1007/PL00000827
  zur Hausen H. Papillomaviruses causing cancer: evasion from host-cell control in early events in carcinogenesis. J Natl Cancer Inst 92:690-8 (2000) doi:10.1093/jnci/92.9.690
  Yugawa T and Kiyono T. Molecular mechanisms of cervical carcinogenesis by high-risk human papillomaviruses: novel functions of E6 and E7 oncoproteins. Rev Med Virol 19:97-113 (2009) doi:10.1002/rmv.605
  Narisawa-Saito M and Kiyono T. Basic mechanisms of high-risk human papillomavirus-induced carcinogenesis: roles of E6 and E7 proteins. Cancer Sci 98:1505-11 (2007) doi:10.1111/j.1349-7006.2007.00546.x
  Motoyama S et al. The role of human papilloma virus in the molecular biology of cervical carcinogenesis. Kobe J Med Sci 50:9-19 (2004)
  Moody CA and Laimins LA. Human papillomavirus oncoproteins: pathways to transformation. Nat Rev Cancer 10:550-60 (2010) doi:10.1038/nrc2886
  McCance DJ. Human papillomaviruses and cell signaling. Sci STKE 2005:pe29 (2005) doi:10.1126/stke.2882005pe29
  Wade R et al. Transformation by bovine papillomavirus type 1 E6 requires paxillin. J Virol 82:5962-6 (2008) doi:10.1128/JVI.02747-07
  Berezutskaya E and Bagchi S. The human papillomavirus E7 oncoprotein functionally interacts with the S4 subunit of the 26 S proteasome. J Biol Chem 272:30135-40 (1997) PMID:9374493
  Zhang B et al. The E7 proteins of low- and high-risk human papillomaviruses share the ability to target the pRB family member p130 for degradation. Proc Natl Acad Sci U S A 103:437-42 (2006) doi:10.1073/pnas.0510012103
  He W et al. Direct activation of cyclin-dependent kinase 2 by human papillomavirus E7. J Virol 77:10566-74 (2003) doi:10.1128/JVI.77.19.10566-10574.2003
  Massimi P et al. Human papillomavirus type 16 E7 binds to the conserved carboxy-terminal region of the TATA box binding protein and this contributes to E7 transforming activity. J Gen Virol 78 ( Pt 10):2607-13 (1997) PMID:9349482
  Antinore MJ et al. The human papillomavirus type 16 E7 gene product interacts with and trans-activates the AP1 family of transcription factors. EMBO J 15:1950-60 (1996) PMID:8617242
  Zwerschke W et al. Modulation of type M2 pyruvate kinase activity by the human papillomavirus type 16 E7 oncoprotein. Proc Natl Acad Sci U S A 96:1291-6 (1999) PMID:9990017
  Matsuoka M and Jeang KT. Human T-cell leukaemia virus type 1 (HTLV-1) infectivity and cellular transformation. Nat Rev Cancer 7:270-80 (2007) doi:10.1038/nrc2111
  Azran I et al. Role of Tax protein in human T-cell leukemia virus type-I leukemogenicity. Retrovirology 1:20 (2004) doi:10.1186/1742-4690-1-20
  Matsuoka M. Human T-cell leukemia virus type I and adult T-cell leukemia. Oncogene 22:5131-40 (2003) doi:10.1038/sj.onc.1206551
  Yoshida M. Multiple viral strategies of HTLV-1 for dysregulation of cell growth control. Annu Rev Immunol 19:475-96 (2001) doi:10.1146/annurev.immunol.19.1.475
  Boxus M et al. The HTLV-1 Tax interactome. Retrovirology 5:76 (2008) doi:10.1186/1742-4690-5-76
  Caron C et al. Functional and biochemical interaction of the HTLV-I Tax1 transactivator with TBP. EMBO J 12:4269-78 (1993) PMID:8223437
  Clemens KE et al. Interaction of the human T-cell lymphotropic virus type 1 tax transactivator with transcription factor IIA. Mol Cell Biol 16:4656-64 (1996) PMID:8756622
  Harhaj EW and Harhaj NS. Mechanisms of persistent NF-kappaB activation by HTLV-I tax. IUBMB Life 57:83-91 (2005) doi:10.1080/15216540500078715
  Qu Z and Xiao G. Human T-cell lymphotropic virus: a model of NF-kappaB-associated tumorigenesis. Viruses 3:714-49 (2011) doi:10.3390/v3060714
  Kashanchi F and Brady JN. Transcriptional and post-transcriptional gene regulation of HTLV-1. Oncogene 24:5938-51 (2005) doi:10.1038/sj.onc.1208973
  Wu K et al. Protein profile of tax-associated complexes. J Biol Chem 279:495-508 (2004) doi:10.1074/jbc.M310069200
  Grassmann R et al. Molecular mechanisms of cellular transformation by HTLV-1 Tax. Oncogene 24:5976-85 (2005) doi:10.1038/sj.onc.1208978
  Tabakin-Fix Y et al. Functional inactivation of p53 by human T-cell leukemia virus type 1 Tax protein: mechanisms and clinical implications. Carcinogenesis 27:673-81 (2006) doi:10.1093/carcin/bgi274
  Rezaee SA et al. Kaposi's sarcoma-associated herpesvirus immune modulation: an overview. J Gen Virol 87:1781-804 (2006) doi:10.1099/vir.0.81919-0
  Coscoy L. Immune evasion by Kaposi's sarcoma-associated herpesvirus. Nat Rev Immunol 7:391-401 (2007) doi:10.1038/nri2076
  Cai Q et al. Molecular biology of Kaposi's sarcoma-associated herpesvirus and related oncogenesis. Adv Virus Res 78:87-142 (2010) doi:10.1016/B978-0-12-385032-4.00003-3
  Jarviluoma A and Ojala PM. Cell signaling pathways engaged by KSHV. Biochim Biophys Acta 1766:140-58 (2006) doi:10.1016/j.bbcan.2006.05.001
  Liang C et al. Immune evasion in Kaposi's sarcoma-associated herpes virus associated oncogenesis. Semin Cancer Biol 18:423-36 (2008) doi:10.1016/j.semcancer.2008.09.003
  Lee HR et al. Viral interferon regulatory factors. J Interferon Cytokine Res 29:621-7 (2009) doi:10.1089/jir.2009.0067
  Jacobs SR and Damania B. The Viral Interferon Regulatory Factors of KSHV: Immunosuppressors or Oncogenes? Front Immunol 2:19 (2011) doi:10.3389/fimmu.2011.00019
  Wen KW and Damania B. Kaposi sarcoma-associated herpesvirus (KSHV): molecular biology and oncogenesis. Cancer Lett 289:140-50 (2010) doi:10.1016/j.canlet.2009.07.004
  Wang HW and Boshoff C. Linking Kaposi virus to cancer-associated cytokines. Trends Mol Med 11:309-12 (2005) doi:10.1016/j.molmed.2005.06.002
  McCormick C and Ganem D. The kaposin B protein of KSHV activates the p38/MK2 pathway and stabilizes cytokine mRNAs. Science 307:739-41 (2005) doi:10.1126/science.1105779
  Verma SC and Robertson ES. Molecular biology and pathogenesis of Kaposi sarcoma-associated herpesvirus. FEMS Microbiol Lett 222:155-63 (2003) doi:10.1016/S0378-1097(03)00261-1
  Schulz TF and Moore PS. Kaposi's sarcoma-associated herpesvirus: a new human tumor virus, but how? Trends Microbiol 7:196-200 (1999) doi:10.1016/S0966-842X(99)01495-X
  Schulz TF. Kaposi's sarcoma-associated herpesvirus (human herpesvirus 8): epidemiology and pathogenesis. J Antimicrob Chemother 45 Suppl T3:15-27 (2000) doi:10.1093/jac/45.suppl_4.15
  Moore PS and Chang Y. Antiviral activity of tumor-suppressor pathways: clues from molecular piracy by KSHV. Trends Genet 14:144-50 (1998) PMID:9594662
  Pietrek M et al. Role of the Kaposi's sarcoma-associated herpesvirus K15 SH3 binding site in inflammatory signaling and B-cell activation. J Virol 84:8231-40 (2010) doi:10.1128/JVI.01696-09
  Bagneris C et al. Crystal structure of a KSHV-SOX-DNA complex: insights into the molecular mechanisms underlying DNase activity and host shutoff. Nucleic Acids Res 39:5744-56 (2011) doi:10.1093/nar/gkr111
  Glaunsinger B et al. The exonuclease and host shutoff functions of the SOX protein of Kaposi's sarcoma-associated herpesvirus are genetically separable. J Virol 79:7396-401 (2005) doi:10.1128/JVI.79.12.7396-7401.2005
